A KEGG organism pathway
Organism: Pseudoalteromonas tunicata (Prokaryotes > Bacteria > other Gammaproteobacteria > Pseudoalteromonas)
The steps and any description are KEGG's general ones. This genome's genes are matched to them by orthology.

Reaction sequence 1 (genes listed for only part of it):
1) D-Mannose => D-Mannose 6-phosphate. Reaction R01326. No gene is listed for this step.
2) D-Mannose 6-phosphate <=> D-Mannose 1-phosphate (R01818, EC 5.4.2.8). Catalysed by phosphomannomutase: manB (PTUN_a1830).
3) D-Mannose 1-phosphate => GDP-mannose. GTP + D-Mannose 1-phosphate <=> Diphosphate + GDP-mannose (R00885, EC 2.7.7.13). Catalysed by mannose-1-phosphate guanylyltransferase: manC (PTUN_a1826).

Further reactions:
  D-Fructose => D-Fructose 6-phosphate. ATP + D-Fructose <=> ADP + D-Fructose 6-phosphate (R00760, EC 2.7.1.4). Catalysed by fructokinase: scrK (PTUN_b0852), scrK (PTUN_a2666).
  D-Fructose 6-phosphate => D-Fructose 1,6-bisphosphate. ATP + D-Fructose 6-phosphate <=> ADP + D-Fructose 1,6-bisphosphate (R00756, EC 2.7.1.11). Catalysed by 6-phosphofructokinase 1: pfkA (PTUN_a2151).
  D-Fructose 1,6-bisphosphate => D-Fructose 6-phosphate. D-Fructose 1,6-bisphosphate + H2O <=> D-Fructose 6-phosphate + Orthophosphate (R00762, EC 3.1.3.11). Catalysed by fructose-1,6-bisphosphatase I: fbp (PTUN_a3640).
  D-Fructose 1,6-bisphosphate <=> D-Glyceraldehyde 3-phosphate. D-Fructose 1,6-bisphosphate <=> Glycerone phosphate + D-Glyceraldehyde 3-phosphate (R01068, EC 4.1.2.13). Catalysed by fructose-bisphosphate aldolase, class II: fbaA (PTUN_a3454).
  D-Glyceraldehyde 3-phosphate <=> Glycerone phosphate (R01015, EC 5.3.1.1). Catalysed by triosephosphate isomerase (TIM): tpiA (PTUN_a1392).
  D-Fructose 1-phosphate <=> Glycerone phosphate + D-Glyceraldehyde (R02568, EC 4.1.2.13). Catalysed by fructose-bisphosphate aldolase, class II: fbaA.

Name of this pathway: Fructose and mannose metabolism - Pseudoalteromonas tunicata
KEGG pathway ptu00051
Class: Metabolism > Carbohydrate metabolism
